Carbohydrate metabolism > mannose metabolism > phosphomannomutase
Brassica oleracea, MapMan bin assignment (PLAZA 5.0)

Identifier: 3.6.2
Parent bin: Carbohydrate metabolism > mannose metabolism

Genes assigned to this bin (2):
- BolC2t06825H
- BolC6t39549H
